Regulon: evm.TU.supercontig_2304.1 targets
Species: Carica papaya
Database: PlantRegMap
Method: promoter scan with the factor's binding motif, no further support

Genes with the motif in their promoter (612):
evm.TU.contig_28828, evm.TU.contig_29185, evm.TU.contig_29389, evm.TU.contig_30355, evm.TU.contig_30904, evm.TU.contig_32761, evm.TU.contig_33663, evm.TU.contig_33709, evm.TU.contig_34168, evm.TU.contig_34278, evm.TU.contig_34485, evm.TU.contig_34582, evm.TU.contig_34680, evm.TU.contig_35349, evm.TU.contig_35494, evm.TU.contig_36087, evm.TU.contig_36119, evm.TU.contig_37791, evm.TU.contig_38244, evm.TU.contig_38275, evm.TU.contig_38375, evm.TU.contig_38515, evm.TU.contig_38700, evm.TU.contig_39174, evm.TU.contig_39307,
evm.TU.contig_39806, evm.TU.contig_40050, evm.TU.contig_40355, evm.TU.contig_40679, evm.TU.contig_40702, evm.TU.contig_40737, evm.TU.contig_41629, evm.TU.contig_42382, evm.TU.contig_42760, evm.TU.contig_43067, evm.TU.contig_43223, evm.TU.contig_43525, evm.TU.contig_44118, evm.TU.contig_44628, evm.TU.contig_44662, evm.TU.contig_45132, evm.TU.contig_45488, evm.TU.contig_45788, evm.TU.contig_46791, evm.TU.contig_46822, evm.TU.contig_46915, evm.TU.contig_47210, evm.TU.contig_47433, evm.TU.contig_47529, evm.TU.contig_47543,
evm.TU.contig_47802, evm.TU.supercontig_0.202, evm.TU.supercontig_1.147, evm.TU.supercontig_1.331, evm.TU.supercontig_1.336, evm.TU.supercontig_1.369, evm.TU.supercontig_1.370, evm.TU.supercontig_1.371, evm.TU.supercontig_1.406, evm.TU.supercontig_10.24, evm.TU.supercontig_10.240, evm.TU.supercontig_10.267, evm.TU.supercontig_100.15, evm.TU.supercontig_1017.3, evm.TU.supercontig_102.1, evm.TU.supercontig_103.100, evm.TU.supercontig_104.105, evm.TU.supercontig_104.43, evm.TU.supercontig_106.61, evm.TU.supercontig_106.64, evm.TU.supercontig_106.66, evm.TU.supercontig_106.81, evm.TU.supercontig_107.106, evm.TU.supercontig_107.31, evm.TU.supercontig_107.85,
evm.TU.supercontig_107.86, evm.TU.supercontig_108.16, evm.TU.supercontig_108.61, evm.TU.supercontig_108.77, evm.TU.supercontig_108.78, evm.TU.supercontig_1086.2, evm.TU.supercontig_109.11, evm.TU.supercontig_11.141, evm.TU.supercontig_11.52, evm.TU.supercontig_110.2, evm.TU.supercontig_112.7, evm.TU.supercontig_114.15, evm.TU.supercontig_114.43, evm.TU.supercontig_114.45, evm.TU.supercontig_1142.2, evm.TU.supercontig_1152.1, evm.TU.supercontig_1166.2, evm.TU.supercontig_117.14, evm.TU.supercontig_117.46, evm.TU.supercontig_117.52, evm.TU.supercontig_117.75, evm.TU.supercontig_117.81, evm.TU.supercontig_117.86, evm.TU.supercontig_117.94, evm.TU.supercontig_1183.3,
evm.TU.supercontig_119.23, evm.TU.supercontig_12.197, evm.TU.supercontig_12.219, evm.TU.supercontig_12.234, evm.TU.supercontig_12.248, evm.TU.supercontig_12.249, evm.TU.supercontig_12.251, evm.TU.supercontig_12.253, evm.TU.supercontig_12.273, evm.TU.supercontig_12.287, evm.TU.supercontig_12.30, evm.TU.supercontig_12.36, evm.TU.supercontig_12.62, evm.TU.supercontig_1205.1, evm.TU.supercontig_1205.2, evm.TU.supercontig_121.25, evm.TU.supercontig_1212.1, evm.TU.supercontig_123.41, evm.TU.supercontig_124.49, evm.TU.supercontig_1244.2, evm.TU.supercontig_1247.1, evm.TU.supercontig_1258.2, evm.TU.supercontig_1258.3, evm.TU.supercontig_126.22, evm.TU.supercontig_126.39,
evm.TU.supercontig_126.7, evm.TU.supercontig_127.12, evm.TU.supercontig_127.5, evm.TU.supercontig_128.16, evm.TU.supercontig_129.10, evm.TU.supercontig_129.24, evm.TU.supercontig_13.114, evm.TU.supercontig_13.116, evm.TU.supercontig_13.142, evm.TU.supercontig_13.174, evm.TU.supercontig_13.213, evm.TU.supercontig_13.236, evm.TU.supercontig_13.239, evm.TU.supercontig_13.247, evm.TU.supercontig_13.261, evm.TU.supercontig_13.296, evm.TU.supercontig_13.61, evm.TU.supercontig_13.86, evm.TU.supercontig_130.17, evm.TU.supercontig_130.73, evm.TU.supercontig_131.66, evm.TU.supercontig_132.29, evm.TU.supercontig_133.4, evm.TU.supercontig_135.43, evm.TU.supercontig_135.45,
evm.TU.supercontig_136.32, evm.TU.supercontig_136.77, evm.TU.supercontig_138.43, evm.TU.supercontig_139.76, evm.TU.supercontig_14.181, evm.TU.supercontig_14.203, evm.TU.supercontig_14.218, evm.TU.supercontig_14.4, evm.TU.supercontig_142.48, evm.TU.supercontig_1455.1, evm.TU.supercontig_1458.2, evm.TU.supercontig_146.22, evm.TU.supercontig_146.69, evm.TU.supercontig_1467.2, evm.TU.supercontig_148.30, evm.TU.supercontig_150.13, evm.TU.supercontig_150.3, evm.TU.supercontig_151.31, evm.TU.supercontig_151.38, evm.TU.supercontig_1512.1, evm.TU.supercontig_152.34, evm.TU.supercontig_152.36, evm.TU.supercontig_152.51, evm.TU.supercontig_152.60, evm.TU.supercontig_155.26,
evm.TU.supercontig_156.17, evm.TU.supercontig_157.44, evm.TU.supercontig_157.53, evm.TU.supercontig_157.66, evm.TU.supercontig_157.8, evm.TU.supercontig_16.188, evm.TU.supercontig_16.197, evm.TU.supercontig_16.199, evm.TU.supercontig_16.66, evm.TU.supercontig_16.79, evm.TU.supercontig_160.17, evm.TU.supercontig_161.42, evm.TU.supercontig_162.12, evm.TU.supercontig_162.25, evm.TU.supercontig_162.37, evm.TU.supercontig_163.2, evm.TU.supercontig_163.8, evm.TU.supercontig_163.9, evm.TU.supercontig_165.14, evm.TU.supercontig_165.31, evm.TU.supercontig_165.4, evm.TU.supercontig_165.40, evm.TU.supercontig_166.16, evm.TU.supercontig_169.22, evm.TU.supercontig_17.192,
evm.TU.supercontig_17.196, evm.TU.supercontig_17.205, evm.TU.supercontig_17.37, evm.TU.supercontig_170.27, evm.TU.supercontig_173.20, evm.TU.supercontig_173.40, evm.TU.supercontig_174.7, evm.TU.supercontig_1758.1, evm.TU.supercontig_177.3, evm.TU.supercontig_178.38, evm.TU.supercontig_179.39, evm.TU.supercontig_18.118, evm.TU.supercontig_18.144, evm.TU.supercontig_18.90, evm.TU.supercontig_183.28, evm.TU.supercontig_183.9, evm.TU.supercontig_184.10, evm.TU.supercontig_187.15, evm.TU.supercontig_19.152, evm.TU.supercontig_19.162, evm.TU.supercontig_19.189, evm.TU.supercontig_19.240, evm.TU.supercontig_19.266, evm.TU.supercontig_19.272, evm.TU.supercontig_19.42,
evm.TU.supercontig_192.18, evm.TU.supercontig_192.5, evm.TU.supercontig_193.7, evm.TU.supercontig_195.12, evm.TU.supercontig_195.30, evm.TU.supercontig_196.10, evm.TU.supercontig_198.33, evm.TU.supercontig_199.21, evm.TU.supercontig_2.122, evm.TU.supercontig_2.134, evm.TU.supercontig_2.247, evm.TU.supercontig_2.297, evm.TU.supercontig_2.335, evm.TU.supercontig_2.399, evm.TU.supercontig_2.432, evm.TU.supercontig_2.91, evm.TU.supercontig_2.95, evm.TU.supercontig_20.185, evm.TU.supercontig_20.228, evm.TU.supercontig_20.234, evm.TU.supercontig_20.24, evm.TU.supercontig_200.16, evm.TU.supercontig_200.2, evm.TU.supercontig_203.9, evm.TU.supercontig_2033.1,
evm.TU.supercontig_2055.2, evm.TU.supercontig_206.5, evm.TU.supercontig_209.34, evm.TU.supercontig_21.126, evm.TU.supercontig_21.129, evm.TU.supercontig_21.18, evm.TU.supercontig_21.185, evm.TU.supercontig_21.194, evm.TU.supercontig_21.195, evm.TU.supercontig_21.210, evm.TU.supercontig_211.36, evm.TU.supercontig_2112.1, evm.TU.supercontig_215.12, evm.TU.supercontig_216.6, evm.TU.supercontig_22.24, evm.TU.supercontig_221.18, evm.TU.supercontig_222.1, evm.TU.supercontig_2228.1, evm.TU.supercontig_224.1, evm.TU.supercontig_2259.1, evm.TU.supercontig_228.24, evm.TU.supercontig_23.10, evm.TU.supercontig_23.164, evm.TU.supercontig_23.52, evm.TU.supercontig_23.66,
evm.TU.supercontig_234.2, evm.TU.supercontig_235.9, evm.TU.supercontig_24.61, evm.TU.supercontig_24.82, evm.TU.supercontig_24.93, evm.TU.supercontig_243.2, evm.TU.supercontig_25.14, evm.TU.supercontig_25.172, evm.TU.supercontig_25.209, evm.TU.supercontig_25.33, evm.TU.supercontig_25.34, evm.TU.supercontig_250.6, evm.TU.supercontig_2587.1, evm.TU.supercontig_2592.1, evm.TU.supercontig_26.105, evm.TU.supercontig_26.121, evm.TU.supercontig_26.150, evm.TU.supercontig_26.200, evm.TU.supercontig_26.301, evm.TU.supercontig_26.43, evm.TU.supercontig_26.58, evm.TU.supercontig_26.87, evm.TU.supercontig_260.7, evm.TU.supercontig_264.9, evm.TU.supercontig_2692.2,
evm.TU.supercontig_27.150, evm.TU.supercontig_27.16, evm.TU.supercontig_2701.2, evm.TU.supercontig_2747.1, evm.TU.supercontig_277.1, evm.TU.supercontig_278.2, evm.TU.supercontig_28.163, evm.TU.supercontig_28.31, evm.TU.supercontig_2858.1, evm.TU.supercontig_29.130, evm.TU.supercontig_29.133, evm.TU.supercontig_29.60, evm.TU.supercontig_3.13, evm.TU.supercontig_3.133, evm.TU.supercontig_3.134, evm.TU.supercontig_3.143, evm.TU.supercontig_3.152, evm.TU.supercontig_3.153, evm.TU.supercontig_3.172, evm.TU.supercontig_3.181, evm.TU.supercontig_3.203, evm.TU.supercontig_3.206, evm.TU.supercontig_3.269, evm.TU.supercontig_3.324, evm.TU.supercontig_3.334,
evm.TU.supercontig_3.394, evm.TU.supercontig_3.395, evm.TU.supercontig_3.493, evm.TU.supercontig_3.58, evm.TU.supercontig_3.97, evm.TU.supercontig_30.141, evm.TU.supercontig_30.33, evm.TU.supercontig_30.51, evm.TU.supercontig_30.94, evm.TU.supercontig_30.96, evm.TU.supercontig_31.8, evm.TU.supercontig_31.94, evm.TU.supercontig_315.1, evm.TU.supercontig_318.8, evm.TU.supercontig_32.139, evm.TU.supercontig_32.3, evm.TU.supercontig_32.59, evm.TU.supercontig_3201.1, evm.TU.supercontig_328.1, evm.TU.supercontig_33.16, evm.TU.supercontig_33.43, evm.TU.supercontig_33.55, evm.TU.supercontig_33.94, evm.TU.supercontig_33.95, evm.TU.supercontig_332.3,
evm.TU.supercontig_333.5, evm.TU.supercontig_333.6, evm.TU.supercontig_333.7, evm.TU.supercontig_34.125, evm.TU.supercontig_343.2, evm.TU.supercontig_347.1, evm.TU.supercontig_35.15, evm.TU.supercontig_35.34, evm.TU.supercontig_36.142, evm.TU.supercontig_36.147, evm.TU.supercontig_36.179, evm.TU.supercontig_36.18, evm.TU.supercontig_36.206, evm.TU.supercontig_36.207, evm.TU.supercontig_36.43, evm.TU.supercontig_36.8, evm.TU.supercontig_369.3, evm.TU.supercontig_37.113, evm.TU.supercontig_37.164, evm.TU.supercontig_37.171, evm.TU.supercontig_37.192, evm.TU.supercontig_37.195, evm.TU.supercontig_37.32, evm.TU.supercontig_37.60, evm.TU.supercontig_37.70,
evm.TU.supercontig_37.99, evm.TU.supercontig_378.1, evm.TU.supercontig_3863.1, evm.TU.supercontig_3887.1, evm.TU.supercontig_39.121, evm.TU.supercontig_39.29, evm.TU.supercontig_39.38, evm.TU.supercontig_39.55, evm.TU.supercontig_4.14, evm.TU.supercontig_4.223, evm.TU.supercontig_40.20, evm.TU.supercontig_40.27, evm.TU.supercontig_40.83, evm.TU.supercontig_4022.1, evm.TU.supercontig_4056.1, evm.TU.supercontig_41.13, evm.TU.supercontig_41.14, evm.TU.supercontig_41.65, evm.TU.supercontig_41.83, evm.TU.supercontig_42.105, evm.TU.supercontig_42.23, evm.TU.supercontig_42.30, evm.TU.supercontig_43.1, evm.TU.supercontig_43.101, evm.TU.supercontig_43.109,
evm.TU.supercontig_43.120, evm.TU.supercontig_43.138, evm.TU.supercontig_43.51, evm.TU.supercontig_44.120, evm.TU.supercontig_44.126, evm.TU.supercontig_44.78, evm.TU.supercontig_44.9, evm.TU.supercontig_453.3, evm.TU.supercontig_46.164, evm.TU.supercontig_46.188, evm.TU.supercontig_46.62, evm.TU.supercontig_46.90, evm.TU.supercontig_46.95, evm.TU.supercontig_47.21, evm.TU.supercontig_47.37, evm.TU.supercontig_47.56, evm.TU.supercontig_47.62, evm.TU.supercontig_48.210, evm.TU.supercontig_48.227, evm.TU.supercontig_48.4, evm.TU.supercontig_487.2, evm.TU.supercontig_488.2, evm.TU.supercontig_49.66, evm.TU.supercontig_49.85, evm.TU.supercontig_49.94,
evm.TU.supercontig_5.107, evm.TU.supercontig_5.120, evm.TU.supercontig_5.123, evm.TU.supercontig_5.135, evm.TU.supercontig_5.183, evm.TU.supercontig_5.195, evm.TU.supercontig_5.197, evm.TU.supercontig_5.233, evm.TU.supercontig_5.242, evm.TU.supercontig_5.290, evm.TU.supercontig_5.298, evm.TU.supercontig_5.314, evm.TU.supercontig_5.90, evm.TU.supercontig_5.94, evm.TU.supercontig_50.20, evm.TU.supercontig_50.21, evm.TU.supercontig_50.28, evm.TU.supercontig_51.140, evm.TU.supercontig_52.101, evm.TU.supercontig_52.140, evm.TU.supercontig_52.159, evm.TU.supercontig_52.57, evm.TU.supercontig_53.103, evm.TU.supercontig_53.164, evm.TU.supercontig_53.2,
evm.TU.supercontig_53.27, evm.TU.supercontig_53.40, evm.TU.supercontig_53.48, evm.TU.supercontig_53.59, evm.TU.supercontig_53.82, evm.TU.supercontig_53.99, evm.TU.supercontig_55.111, evm.TU.supercontig_55.134, evm.TU.supercontig_55.149, evm.TU.supercontig_55.170, evm.TU.supercontig_55.178, evm.TU.supercontig_55.42, evm.TU.supercontig_55.43, evm.TU.supercontig_56.31, evm.TU.supercontig_56.94, evm.TU.supercontig_57.14, evm.TU.supercontig_57.49, evm.TU.supercontig_58.10, evm.TU.supercontig_58.64, evm.TU.supercontig_58.9, evm.TU.supercontig_58.98, evm.TU.supercontig_59.130, evm.TU.supercontig_59.64, evm.TU.supercontig_6.1, evm.TU.supercontig_6.11,
evm.TU.supercontig_6.110, evm.TU.supercontig_6.169, evm.TU.supercontig_6.178, evm.TU.supercontig_6.200, evm.TU.supercontig_6.267, evm.TU.supercontig_6.269, evm.TU.supercontig_6.270, evm.TU.supercontig_6.398, evm.TU.supercontig_6.405, evm.TU.supercontig_6.408, evm.TU.supercontig_6.53, evm.TU.supercontig_6.8, evm.TU.supercontig_6.95, evm.TU.supercontig_60.4, evm.TU.supercontig_60.54, evm.TU.supercontig_60.76, evm.TU.supercontig_604.3, evm.TU.supercontig_62.132, evm.TU.supercontig_62.142, evm.TU.supercontig_62.156, evm.TU.supercontig_62.5, evm.TU.supercontig_62.66, evm.TU.supercontig_63.29, evm.TU.supercontig_6326.1, evm.TU.supercontig_64.104,
evm.TU.supercontig_64.113, evm.TU.supercontig_64.6, evm.TU.supercontig_648.1, evm.TU.supercontig_65.107, evm.TU.supercontig_65.62, evm.TU.supercontig_65.76, evm.TU.supercontig_65.96, evm.TU.supercontig_66.106, evm.TU.supercontig_66.71, evm.TU.supercontig_67.21, evm.TU.supercontig_685.2, evm.TU.supercontig_69.21, evm.TU.supercontig_7.265, evm.TU.supercontig_7.30, evm.TU.supercontig_7.47, evm.TU.supercontig_70.123, evm.TU.supercontig_70.57, evm.TU.supercontig_70.63, evm.TU.supercontig_70.69, evm.TU.supercontig_71.14, evm.TU.supercontig_71.51, evm.TU.supercontig_71.62, evm.TU.supercontig_72.47, evm.TU.supercontig_73.42, evm.TU.supercontig_74.77,
evm.TU.supercontig_75.23, evm.TU.supercontig_75.82, evm.TU.supercontig_75.88, evm.TU.supercontig_76.42, evm.TU.supercontig_76.57, evm.TU.supercontig_76.8, evm.TU.supercontig_77.67, evm.TU.supercontig_777.2, evm.TU.supercontig_8.111, evm.TU.supercontig_8.135, evm.TU.supercontig_8.17, evm.TU.supercontig_8.204, evm.TU.supercontig_8.208, evm.TU.supercontig_8.219, evm.TU.supercontig_8.221, evm.TU.supercontig_8.247, evm.TU.supercontig_8.248, evm.TU.supercontig_8.45, evm.TU.supercontig_8.73, evm.TU.supercontig_8.77, evm.TU.supercontig_8.85, evm.TU.supercontig_80.121, evm.TU.supercontig_80.48, evm.TU.supercontig_80.55, evm.TU.supercontig_80.56,
evm.TU.supercontig_80.59, evm.TU.supercontig_81.145, evm.TU.supercontig_81.96, evm.TU.supercontig_813.1, evm.TU.supercontig_82.76, evm.TU.supercontig_83.103, evm.TU.supercontig_83.44, evm.TU.supercontig_83.8, evm.TU.supercontig_84.105, evm.TU.supercontig_84.115, evm.TU.supercontig_84.116, evm.TU.supercontig_84.28, evm.TU.supercontig_84.47, evm.TU.supercontig_84.58, evm.TU.supercontig_84.95, evm.TU.supercontig_85.44, evm.TU.supercontig_85.45, evm.TU.supercontig_85.50, evm.TU.supercontig_86.4, evm.TU.supercontig_86.40, evm.TU.supercontig_86.41, evm.TU.supercontig_87.94, evm.TU.supercontig_877.1, evm.TU.supercontig_88.13, evm.TU.supercontig_9.104,
evm.TU.supercontig_9.124, evm.TU.supercontig_9.134, evm.TU.supercontig_9.135, evm.TU.supercontig_9.15, evm.TU.supercontig_9.186, evm.TU.supercontig_9.214, evm.TU.supercontig_9.230, evm.TU.supercontig_9.31, evm.TU.supercontig_9.360, evm.TU.supercontig_9.362, evm.TU.supercontig_9.97, evm.TU.supercontig_90.63, evm.TU.supercontig_91.79, evm.TU.supercontig_928.1, evm.TU.supercontig_93.6, evm.TU.supercontig_95.14, evm.TU.supercontig_95.78, evm.TU.supercontig_955.2, evm.TU.supercontig_96.63, evm.TU.supercontig_97.105, evm.TU.supercontig_99.3, gevm.TU.contig_24748.6, gevm.TU.contig_26396.1, gevm.TU.contig_26396.2, gevm.TU.contig_27001.4,
gevm.TU.contig_27553.1, gevm.TU.contig_27553.2, gevm.TU.contig_28125.3, gevm.TU.contig_28291.2, gevm.TU.contig_30173.1, gevm.TU.contig_30677.1, gevm.TU.contig_30912.1, gevm.TU.contig_32743.1, gevm.TU.contig_33004.2, gevm.TU.contig_34456.2, gevm.TU.contig_42550.1, gevm.TU.contig_44423.1
